A KEGG organism pathway
Organism: Gymnogyps californianus (California condor) (Eukaryotes > Animals > Birds > Accipitriformes)
Derived from the reference map by orthology, which does not show that the pathway is active here.

## Reaction sequence 1
(1) Dimethylallyl diphosphate + Isopentenyl diphosphate => Geranyl diphosphate. Dimethylallyl diphosphate + Isopentenyl diphosphate <=> Diphosphate + Geranyl diphosphate (R01658, EC 2.5.1.1). Catalysed by farnesyl diphosphate synthase: FDPS (127026968); geranylgeranyl diphosphate synthase, type III: GGPS1 (127014755).
(2) Geranyl diphosphate + Isopentenyl diphosphate => trans,trans-Farnesyl diphosphate. Geranyl diphosphate + Isopentenyl diphosphate <=> Diphosphate + trans,trans-Farnesyl diphosphate (R02003, EC 2.5.1.10). Catalysed by farnesyl diphosphate synthase: FDPS; geranylgeranyl diphosphate synthase, type III: GGPS1.
(3) trans,trans-Farnesyl diphosphate + Isopentenyl diphosphate => Geranylgeranyl diphosphate. trans,trans-Farnesyl diphosphate + Isopentenyl diphosphate <=> Diphosphate + Geranylgeranyl diphosphate (R02061, EC 2.5.1.29). Catalysed by geranylgeranyl diphosphate synthase, type III: GGPS1.

## Reaction sequence 2 (genes listed for only part of it)
(1) Acetyl-CoA <=> Acetoacetyl-CoA. 2 Acetyl-CoA <=> CoA + Acetoacetyl-CoA (R00238, EC 2.3.1.9). Catalysed by acetyl-CoA C-acetyltransferase: ACAT2 (127014337), ACAT1 (127018520).
(2) Acetoacetyl-CoA + Acetyl-CoA => (S)-3-Hydroxy-3-methylglutaryl-CoA. (S)-3-Hydroxy-3-methylglutaryl-CoA + CoA <=> Acetyl-CoA + H2O + Acetoacetyl-CoA (R01978, EC 2.3.3.10). Catalysed by hydroxymethylglutaryl-CoA synthase: HMGCS2 (127018911), HMGCS1 (127027425), 127028155.
(3) (S)-3-Hydroxy-3-methylglutaryl-CoA => (R)-Mevalonate. (R)-Mevalonate + CoA + 2 NADP+ <=> (S)-3-Hydroxy-3-methylglutaryl-CoA + 2 NADPH + 2 H+ (R02082, EC 1.1.1.34). Catalysed by hydroxymethylglutaryl-CoA reductase (NADPH): HMGCR (127029035).
(4) (R)-Mevalonate => (R)-5-Phosphomevalonate. ATP + (R)-Mevalonate <=> ADP + (R)-5-Phosphomevalonate (R02245, EC 2.7.1.36). Catalysed by mevalonate kinase: MVK (127022832).
(5) (R)-5-Phosphomevalonate => (R)-5-Diphosphomevalonate. Reaction R03245. No gene is listed for this step.
(6) (R)-5-Diphosphomevalonate => Isopentenyl diphosphate. ATP + (R)-5-Diphosphomevalonate <=> ADP + Orthophosphate + Isopentenyl diphosphate + CO2 (R01121, EC 4.1.1.33). Catalysed by diphosphomevalonate decarboxylase: MVD (127021317).
(7) Isopentenyl diphosphate <=> Dimethylallyl diphosphate (R01123, EC 5.3.3.2). Catalysed by isopentenyl-diphosphate Delta-isomerase: IDI1 (127012788).

## Further reactions
* trans,trans-Farnesyl diphosphate => ditrans,polycis-Polyprenyl diphosphate. trans,trans-Farnesyl diphosphate + n Isopentenyl diphosphate <=> ditrans,polycis-Polyprenyl diphosphate + n Diphosphate (R05556, EC 2.5.1.87). Catalysed by ditrans,polycis-polyprenyl diphosphate synthase: DHDDS (127025074); dehydrodolichyl diphosphate syntase complex subunit NUS1: NUS1 (127015180).
* trans,trans-Farnesyl diphosphate => all-trans-Decaprenyl diphosphate. trans,trans-Farnesyl diphosphate + 7 Isopentenyl diphosphate <=> all-trans-Decaprenyl diphosphate + 7 Diphosphate (R09249, EC 2.5.1.91). Catalysed by decaprenyl-diphosphate synthase subunit 1: PDSS1 (127013512); decaprenyl-diphosphate synthase subunit 2: PDSS2 (127015194).
* S-Farnesyl protein => Protein C-terminal S-farnesyl-L-cysteine. S-Farnesyl protein + H2O <=> Protein C-terminal S-farnesyl-L-cysteine + Peptide (R09845, EC 3.4.24.84). Catalysed by STE24 endopeptidase: ZMPSTE24 (127025024).
* Protein C-terminal S-farnesyl-L-cysteine => Protein C-terminal S-farnesyl-L-cysteine methyl ester. S-Adenosyl-L-methionine + Protein C-terminal S-farnesyl-L-cysteine <=> S-Adenosyl-L-homocysteine + Protein C-terminal S-farnesyl-L-cysteine methyl ester (R04496, EC 2.1.1.100). Catalysed by protein-S-isoprenylcysteine O-methyltransferase: ICMT (127024662).
* Farnesylcysteine => 2-trans,6-trans-Farnesal. Farnesylcysteine + Oxygen + H2O <=> 2-trans,6-trans-Farnesal + L-Cysteine + Hydrogen peroxide (R09562, EC 1.8.3.5, 1.8.3.6). Catalysed by prenylcysteine oxidase / farnesylcysteine lyase: PCYOX1L (127021983), PCYOX1 (127025383).

This pathway is Terpenoid backbone biosynthesis - Gymnogyps californianus (California condor).
KEGG pathway gcl00900
Class: Metabolism > Metabolism of terpenoids and polyketides

## Modules complete in this genome
* C10-C20 isoprenoid biosynthesis, non-plant eukaryotes (M00367)
